A KEGG organism pathway
Organism: Staphylococcus carnosus subsp. carnosus (Prokaryotes > Bacteria > Bacilli > Staphylococcus)
Derived from the reference map by orthology, which does not show that the pathway is active here.

## Reactions
* Phosphatidate => CDP-diacylglycerol. CTP + Phosphatidate <=> Diphosphate + CDP-diacylglycerol (R01799, EC 2.7.7.41). Catalysed by phosphatidate cytidylyltransferase: cdsA (SCA_0896).
* 1,2-Diacyl-sn-glycerol => Phosphatidate. ATP + 1,2-Diacyl-sn-glycerol <=> ADP + Phosphatidate (R02240, EC 2.7.1.107). Catalysed by diacylglycerol kinase (ATP): SCA_1470.
* sn-Glycero-3-phosphocholine => sn-Glycerol 3-phosphate + Choline. sn-Glycero-3-phosphocholine + H2O <=> Choline + sn-Glycerol 3-phosphate (R01030, EC 3.1.4.46). Catalysed by glycerophosphoryl diester phosphodiesterase: SCA_1327, SCA_0746, glpQ (SCA_0944), ugpQ' (SCA_0907), glpQ (SCA_0521), ugpQ'' (SCA_0908).
* sn-Glycerol 3-phosphate <=> Glycerone phosphate. sn-Glycerol 3-phosphate + NAD+ <=> Glycerone phosphate + NADH + H+ (R00842, EC 1.1.1.94). Catalysed by glycerol-3-phosphate dehydrogenase (NAD(P)+): gpsA (SCA_1106).
* 1-Acyl-sn-glycerol 3-phosphate => Phosphatidate. Phosphatidate + CoA <=> 1-Acyl-sn-glycerol 3-phosphate + Acyl-CoA (R02241, EC 2.3.1.51). Catalysed by 1-acyl-sn-glycerol-3-phosphate acyltransferase: SCA_1333.
* sn-Glycerol 1-phosphate => Heptaprenylglyceryl phosphate. sn-Glycerol 1-phosphate + all-trans-Heptaprenyl diphosphate <=> Heptaprenylglyceryl phosphate + Diphosphate (R12699, EC 2.5.1.-). Catalysed by heptaprenylglyceryl phosphate synthase: pcrB (SCA_1479).
* Heptaprenylglycerol => Diacetylheptaprenylglycerol. Heptaprenylglycerol + 2 Acetyl-CoA <=> Diacetylheptaprenylglycerol + 2 CoA (R12701, EC 2.3.1.-). Catalysed by heptaprenylglycerol acetyltransferase: SCA_0411.
* sn-Glycerol 3-phosphate <=> Glycerone phosphate. sn-Glycerol 3-phosphate + NADP+ <=> Glycerone phosphate + NADPH + H+ (R00844, EC 1.1.1.94). Catalysed by glycerol-3-phosphate dehydrogenase (NAD(P)+): gpsA.
* sn-Glycerol 3-phosphate <=> Glycerone phosphate. sn-Glycerol 3-phosphate + FAD <=> Glycerone phosphate + FADH2 (R00848, EC 1.1.5.3). Catalysed by glycerol-3-phosphate dehydrogenase: glpD (SCA_0950).
* sn-Glycerol 3-phosphate => CDP-glycerol. CTP + sn-Glycerol 3-phosphate <=> Diphosphate + CDP-glycerol (R00856, EC 2.7.7.39). Catalysed by glycerol-3-phosphate cytidylyltransferase: tagD (SCA_0290), tagD (SCA_2108).
* sn-Glycerol 3-phosphate => 1-Acyl-sn-glycerol 3-phosphate. Acyl phosphate + sn-Glycerol 3-phosphate <=> 1-Acyl-sn-glycerol 3-phosphate + Orthophosphate (R12241, EC 2.3.1.275). Catalysed by acyl phosphate:glycerol-3-phosphate acyltransferase: SCA_0994.
* sn-Glycero-3-phosphoethanolamine => Ethanolamine + sn-Glycerol 3-phosphate. sn-Glycero-3-phosphoethanolamine + H2O <=> Ethanolamine + sn-Glycerol 3-phosphate (R01470, EC 3.1.4.46). Catalysed by glycerophosphoryl diester phosphodiesterase: SCA_1327, SCA_0746, glpQ, ugpQ', ugpQ''.
* CDP-diacylglycerol => Phosphatidylglycerophosphate. CDP-diacylglycerol + sn-Glycerol 3-phosphate <=> CMP + Phosphatidylglycerophosphate (R01801, EC 2.7.8.5). Catalysed by CDP-diacylglycerol---glycerol-3-phosphate 3-phosphatidyltransferase: pgsA (SCA_0924).
* Phosphatidylglycerol => Cardiolipin. 2 Phosphatidylglycerol <=> Cardiolipin + Glycerol (R07390, EC 2.7.8.-). Catalysed by cardiolipin synthase A/B: SCA_1589, SCA_0960, SCA_0961.

## Other genes on the map
* SCA_1370: putative lysophospholipase [K01048; EC 3.1.1.5]

## Compounds on the reference map, across all species
Acyl-CoA; Acetaldehyde; sn-Glycerol 3-phosphate; Glycerone phosphate; Choline; Phosphatidylcholine; Ethanolamine; CDP-diacylglycerol; CDP-choline; Phosphatidylglycerol; Ethanolamine phosphate; Phosphatidylethanolamine; Phosphatidate; CDP-glycerol; CDP-ethanolamine; Choline phosphate; sn-Glycerol 1-phosphate; 1,2-Diacyl-sn-glycerol; sn-Glycero-3-phosphocholine; 1-Acyl-sn-glycerol 3-phosphate; 1-Phosphatidyl-D-myo-inositol; N-Methylethanolamine phosphate; sn-Glycero-3-phosphoethanolamine; Phosphatidyl-N-methylethanolamine; Acetylcholine; Phosphatidylserine; Acylglycerone phosphate; 1-Acylglycerophosphoinositol; L-Serine-phosphoethanolamine; Phosphatidylglycerophosphate; 2-Acyl-sn-glycerol 3-phosphate; 1-Acyl-sn-glycero-3-phosphocholine; 2-Acyl-sn-glycero-3-phosphocholine; Phosphatidyl-N-dimethylethanolamine; 1-Acyl-sn-glycero-3-phosphoethanolamine; 3-(O-Geranylgeranyl)-sn-glycerol 1-phosphate; 2,3-Bis-(O-geranylgeranyl)-sn-glycerol 1-phosphate; 2-Acyl-sn-glycero-3-phosphoethanolamine; 2-Acyl-sn-glycero-3-phosphoserine; Aminoacyl-phosphatidylglycerol; Cardiolipin; Triethanolamine; Diethanolamine; Phosphodimethylethanolamine; CDP-2,3-bis-(O-geranylgeranyl)-sn-glycerol; 1-Acyl-sn-glycero-3-phosphoserine; 1-Acyl-sn-glycero-3-phosphoglycerol; Monolysocardiolipin; Diacylglycerylhomoserine; Diacylglyceryl-N,N,N-trimethylhomoserine; 2,3-Bis-(O-geranylgeranyl)-sn-glycero-1-phospho-L-serine; 2,3-Bis-(O-phytanyl)-sn-glycerol 1-phosphate

This pathway is Glycerophospholipid metabolism - Staphylococcus carnosus subsp. carnosus.
KEGG pathway sca00564
Class: Metabolism > Lipid metabolism
